IMP biosynthesis via de novo pathway in Sulfurisphaera ohwakuensis

Class: Purine metabolism. Proteins placed by automatic annotation (unreviewed entries).

Sub-pathway: N(1)-(5-phospho-D-ribosyl)glycinamide from 5-phospho-alpha-D-ribose 1-diphosphate
Step 1 of 2: amidophosphoribosyltransferase (EC 2.4.2.14). Genes: D1869_08410 (A0A650CHH8), purF (D1869_08405, A0A650CI33)
  5-phospho-beta-D-ribosylamine + L-glutamate + diphosphate = 5-phospho-alpha-D-ribose 1-diphosphate + L-glutamine + H2O [RHEA:14905]

Sub-pathway: N(2)-formyl-N(1)-(5-phospho-D-ribosyl)glycinamide from N(1)-(5-phospho-D-ribosyl)glycinamide (formate route)
Step 1 of 1: phosphoribosylglycinamide formyltransferase 2 (EC 6.3.1.21). Genes: purT (D1869_12675, A0A650CJM6)
  N(1)-(5-phospho-beta-D-ribosyl)glycinamide + formate + ATP = N(2)-formyl-N(1)-(5-phospho-beta-D-ribosyl)glycinamide + ADP + phosphate + H(+) [RHEA:24829]

Sub-pathway: 5-amino-1-(5-phospho-D-ribosyl)imidazole from N(2)-formyl-N(1)-(5-phospho-D-ribosyl)glycinamide
Step 1 of 2: phosphoribosylformylglycinamidine synthase (EC 6.3.5.3). Genes: purS (D1869_08390, A0A650CH72), purL (D1869_08400, A0A650CHG3)
  N(2)-formyl-N(1)-(5-phospho-beta-D-ribosyl)glycinamide + L-glutamine + ATP + H2O = 2-formamido-N(1)-(5-O-phospho-beta-D-ribosyl)acetamidine + L-glutamate + ADP + phosphate + H(+) [RHEA:17129]
Step 1 of 2: phosphoribosylformylglycinamidine synthase (EC 6.3.5.3); glutaminase (EC 3.5.1.2). Genes: purQ (D1869_08395, A0A650CHQ6)
  N(2)-formyl-N(1)-(5-phospho-beta-D-ribosyl)glycinamide + L-glutamine + ATP + H2O = 2-formamido-N(1)-(5-O-phospho-beta-D-ribosyl)acetamidine + L-glutamate + ADP + phosphate + H(+) [RHEA:17129]
  L-glutamine + H2O = L-glutamate + NH4(+) [RHEA:15889]
Step 2 of 2: phosphoribosylformylglycinamidine cyclo-ligase (EC 6.3.3.1). Genes: purM (D1869_08420, A0A650CL63)
  2-formamido-N(1)-(5-O-phospho-beta-D-ribosyl)acetamidine + ATP = 5-amino-1-(5-phospho-beta-D-ribosyl)imidazole + ADP + phosphate + H(+) [RHEA:23032]

Sub-pathway: 5-amino-1-(5-phospho-D-ribosyl)imidazole-4-carboxylate from 5-amino-1-(5-phospho-D-ribosyl)imidazole (N5-CAIR route)
Step 1 of 2: 5-(carboxyamino)imidazole ribonucleotide synthase (EC 6.3.4.18). Genes: purK (D1869_04055, A0A650CFE2)
  5-amino-1-(5-phospho-beta-D-ribosyl)imidazole + hydrogencarbonate + ATP = 5-carboxyamino-1-(5-phospho-D-ribosyl)imidazole + ADP + phosphate + 2 H(+) [RHEA:19317]
Step 2 of 2: 5-(carboxyamino)imidazole ribonucleotide mutase (EC 5.4.99.18). Genes: purE (D1869_04060, A0A650CFZ9)
  5-carboxyamino-1-(5-phospho-D-ribosyl)imidazole + H(+) = 5-amino-1-(5-phospho-D-ribosyl)imidazole-4-carboxylate [RHEA:13193]

Sub-pathway: 5-amino-1-(5-phospho-D-ribosyl)imidazole-4-carboxamide from 5-amino-1-(5-phospho-D-ribosyl)imidazole-4-carboxylate
Step 1 of 2: phosphoribosylaminoimidazolesuccinocarboxamide synthase (EC 6.3.2.6). Genes: purC (D1869_08385, A0A650CHE8)
  5-amino-1-(5-phospho-D-ribosyl)imidazole-4-carboxylate + L-aspartate + ATP = (2S)-2-[5-amino-1-(5-phospho-beta-D-ribosyl)imidazole-4-carboxamido]succinate + ADP + phosphate + 2 H(+) [RHEA:22628]
Step 2 of 2: adenylosuccinate lyase (EC 4.3.2.2). Genes: D1869_00980 (A0A650CDR6)
  (2S)-2-[5-amino-1-(5-phospho-beta-D-ribosyl)imidazole-4-carboxamido]succinate = 5-amino-1-(5-phospho-beta-D-ribosyl)imidazole-4-carboxamide + fumarate [RHEA:23920]
  N(6)-(1,2-dicarboxyethyl)-AMP = fumarate + AMP [RHEA:16853]

Sub-pathway: 5-formamido-1-(5-phospho-D-ribosyl)imidazole-4-carboxamide from 5-amino-1-(5-phospho-D-ribosyl)imidazole-4-carboxamide (formate route)
Step 1 of 1: formate--phosphoribosylaminoimidazolecarboxamide ligase (EC 6.3.4.23). Genes: purP (D1869_00985, A0A650CDR5)
  5-amino-1-(5-phospho-beta-D-ribosyl)imidazole-4-carboxamide + formate + ATP = 5-formamido-1-(5-phospho-D-ribosyl)imidazole-4-carboxamide + ADP + phosphate [RHEA:24836]

Not placed at a step:
Other members. Genes: D1869_08415 (A0A650CHH0)
